Organism: Solanum tuberosum
Source: MapMan bin assignment (PLAZA 5.0)

Genes assigned to this bin (2):
- LOC102604026 (ubiquitin-activating enzyme E1 1)
- LOC102600735 (ubiquitin-activating enzyme E1 2-like)

MapMan bin: Protein homeostasis > ubiquitin-proteasome system > ubiquitin-fold protein conjugation > ubiquitin conjugation (ubiquitylation) > ubiquitin-activating E1 protein (UBA)
Identifier: 19.2.2.1.2
Parent bin: Protein homeostasis > ubiquitin-proteasome system > ubiquitin-fold protein conjugation > ubiquitin conjugation (ubiquitylation)
